D-glucarate degradation in Actinacidiphila glaucinigra

Class: Carbohydrate acid metabolism. Proteins placed by automatic annotation (unreviewed entries).

Sub-pathway: 2,5-dioxopentanoate from D-glucarate
Step 2 of 2: 5-dehydro-4-deoxyglucarate dehydratase (EC 4.2.1.41). Genes: SAMN05216252_101690 (A0A239A1S0)
  5-dehydro-4-deoxy-D-glucarate + H(+) = 2,5-dioxopentanoate + CO2 + H2O [RHEA:24608]
